Aminoacyl-tRNA biosynthesis - Sinorhizobium fredii HH103
KEGG pathway sfh00970
Organism: Sinorhizobium fredii HH103 (Prokaryotes > Bacteria > Alphaproteobacteria > Sinorhizobium)
Genes are placed on KEGG's reference pathway by orthology. The organism may not use every step.
Class: Genetic Information Processing > Translation

## Reactions
L-Tyrosine => L-Tyrosyl-tRNA(Tyr). ATP + L-Tyrosine + tRNA(Tyr) <=> AMP + Diphosphate + L-Tyrosyl-tRNA(Tyr) (R02918, EC 6.1.1.1). Catalysed by tyrosyl-tRNA synthetase: tyrS (SFHH103_01429).
L-Alanine => L-Alanyl-tRNA. ATP + L-Alanine + tRNA(Ala) <=> AMP + Diphosphate + L-Alanyl-tRNA (R03038, EC 6.1.1.7). Catalysed by alanyl-tRNA synthetase: alas3 (SFHH103_01533).
L-Arginine => L-Arginyl-tRNA(Arg). ATP + L-Arginine + tRNA(Arg) <=> AMP + Diphosphate + L-Arginyl-tRNA(Arg) (R03646, EC 6.1.1.19). Catalysed by arginyl-tRNA synthetase: argS (SFHH103_01245).
L-Asparaginyl-tRNA(Asn) => L-Aspartyl-tRNA(Asn). L-Asparaginyl-tRNA(Asn) + L-Glutamate + Orthophosphate + ADP <=> L-Aspartyl-tRNA(Asn) + L-Glutamine + ATP + H2O (R04212, EC 6.3.5.6). Catalysed by aspartyl-tRNA(Asn)/glutamyl-tRNA(Gln) amidotransferase subunit A: gatA (SFHH103_01033), SFHH103_03221, SFHH103_03711; aspartyl-tRNA(Asn)/glutamyl-tRNA(Gln) amidotransferase subunit B: gatB (SFHH103_01036); aspartyl-tRNA(Asn)/glutamyl-tRNA(Gln) amidotransferase subunit C: gatC (SFHH103_04136).
L-Cysteine => L-Cysteinyl-tRNA(Cys). ATP + L-Cysteine + tRNA(Cys) <=> AMP + Diphosphate + L-Cysteinyl-tRNA(Cys) (R03650, EC 6.1.1.16). Catalysed by cysteinyl-tRNA synthetase: cysS (SFHH103_00793).
Glutaminyl-tRNA => L-Glutamyl-tRNA(Gln). Glutaminyl-tRNA + L-Glutamate + Orthophosphate + ADP <=> L-Glutamyl-tRNA(Gln) + L-Glutamine + ATP + H2O (R03905, EC 6.3.5.7). Catalysed by aspartyl-tRNA(Asn)/glutamyl-tRNA(Gln) amidotransferase subunit A: gatA, SFHH103_03221, SFHH103_03711; aspartyl-tRNA(Asn)/glutamyl-tRNA(Gln) amidotransferase subunit B: gatB; aspartyl-tRNA(Asn)/glutamyl-tRNA(Gln) amidotransferase subunit C: gatC.
Glycine => Glycyl-tRNA(Gly). ATP + Glycine + tRNA(Gly) <=> AMP + Diphosphate + Glycyl-tRNA(Gly) (R03654, EC 6.1.1.14). Catalysed by glycyl-tRNA synthetase alpha chain: glyQ (SFHH103_00529); glycyl-tRNA synthetase beta chain: glyS (SFHH103_00533).
L-Histidine => L-Histidyl-tRNA(His). ATP + L-Histidine + tRNA(His) <=> AMP + Diphosphate + L-Histidyl-tRNA(His) (R03655, EC 6.1.1.21). Catalysed by histidyl-tRNA synthetase: hisS (SFHH103_00469).
L-Isoleucine => L-Isoleucyl-tRNA(Ile). ATP + L-Isoleucine + tRNA(Ile) <=> AMP + Diphosphate + L-Isoleucyl-tRNA(Ile) (R03656, EC 6.1.1.5). Catalysed by isoleucyl-tRNA synthetase: ileS (SFHH103_00481).
L-Leucine => L-Leucyl-tRNA. ATP + L-Leucine + tRNA(Leu) <=> AMP + Diphosphate + L-Leucyl-tRNA (R03657, EC 6.1.1.4). Catalysed by leucyl-tRNA synthetase: leuS (SFHH103_03488).
L-Lysine => L-Lysyl-tRNA. ATP + L-Lysine + tRNA(Lys) <=> AMP + Diphosphate + L-Lysyl-tRNA (R03658, EC 6.1.1.6). Catalysed by lysyl-tRNA synthetase, class II: lysS (SFHH103_02969).
L-Methionine => L-Methionyl-tRNA. ATP + L-Methionine + tRNA(Met) <=> AMP + Diphosphate + L-Methionyl-tRNA (R03659, EC 6.1.1.10). Catalysed by methionyl-tRNA synthetase: metS (SFHH103_01491).
L-Methionyl-tRNA + 10-Formyltetrahydrofolate <=> Tetrahydrofolate + N-Formylmethionyl-tRNA (R03940, EC 2.1.2.9). Catalysed by methionyl-tRNA formyltransferase: fmt (SFHH103_00058).
L-Phenylalanine => L-Phenylalanyl-tRNA(Phe). ATP + L-Phenylalanine + tRNA(Phe) <=> AMP + Diphosphate + L-Phenylalanyl-tRNA(Phe) (R03660, EC 6.1.1.20). Catalysed by phenylalanyl-tRNA synthetase alpha chain: pheS (SFHH103_03863); phenylalanyl-tRNA synthetase beta chain: pheT (SFHH103_03864).
L-Proline => L-Prolyl-tRNA(Pro). ATP + L-Proline + tRNA(Pro) <=> AMP + Diphosphate + L-Prolyl-tRNA(Pro) (R03661, EC 6.1.1.15). Catalysed by prolyl-tRNA synthetase: SFHH103_01004.
L-Serine => L-Seryl-tRNA(Ser). ATP + L-Serine + tRNA(Ser) <=> AMP + Diphosphate + L-Seryl-tRNA(Ser) (R03662, EC 6.1.1.11). Catalysed by seryl-tRNA synthetase: serS (SFHH103_01254).
L-Threonine => L-Threonyl-tRNA(Thr). ATP + L-Threonine + tRNA(Thr) <=> AMP + Diphosphate + L-Threonyl-tRNA(Thr) (R03663, EC 6.1.1.3). Catalysed by threonyl-tRNA synthetase: thrS (SFHH103_01147).
L-Tryptophan => L-Tryptophanyl-tRNA(Trp). ATP + L-Tryptophan + tRNA(Trp) <=> AMP + Diphosphate + L-Tryptophanyl-tRNA(Trp) (R03664, EC 6.1.1.2). Catalysed by tryptophanyl-tRNA synthetase: trpS (SFHH103_00033).
L-Valine => L-Valyl-tRNA(Val). ATP + L-Valine + tRNA(Val) <=> AMP + Diphosphate + L-Valyl-tRNA(Val) (R03665, EC 6.1.1.9). Catalysed by valyl-tRNA synthetase: valS (SFHH103_01238).
L-Aspartate => L-Aspartyl-tRNA(Asp). tRNA(Asp) + L-Aspartate + ATP <=> L-Aspartyl-tRNA(Asp) + Diphosphate + AMP (R05577, EC 6.1.1.12). Catalysed by aspartyl-tRNA synthetase: aspS (SFHH103_00875).
L-Glutamate => L-Glutamyl-tRNA(Glu). tRNA(Glu) + L-Glutamate + ATP <=> L-Glutamyl-tRNA(Glu) + Diphosphate + AMP (R05578, EC 6.1.1.17). Catalysed by glutamyl-tRNA synthetase: gltx3 (SFHH103_02968).
L-Serine => L-Seryl-tRNA(Sec). ATP + L-Serine + tRNA(Sec) <=> AMP + Diphosphate + L-Seryl-tRNA(Sec) (R08218, EC 6.1.1.11). Catalysed by seryl-tRNA synthetase: serS.
L-Seryl-tRNA(Sec) => L-Selenocysteinyl-tRNA(Sec). L-Seryl-tRNA(Sec) + Selenophosphoric acid <=> L-Selenocysteinyl-tRNA(Sec) + Orthophosphate (R08219, EC 2.9.1.1). Catalysed by L-seryl-tRNA(Ser) seleniumtransferase: SFHH103_04192.

## Other genes on the map
SFHH103_RNA00061: tRNA-Ala [K14218]
SFHH103_RNA00039: tRNA-Ala [K14218]
SFHH103_RNA00048: tRNA-Ala [K14218]
SFHH103_RNA00056: tRNA-Ala [K14218]
SFHH103_RNA00031: tRNA-Ala [K14218]
SFHH103_RNA00051: tRNA-Arg [K14219]
SFHH103_RNA00001: tRNA-Arg [K14219]
SFHH103_RNA00035: tRNA-Arg [K14219]
SFHH103_RNA00026: tRNA-Arg [K14219]
SFHH103_RNA00029: tRNA-Asn [K14220]
SFHH103_RNA00013: tRNA-Asp [K14221]
SFHH103_RNA00014: tRNA-Asp [K14221]
SFHH103_RNA00030: tRNA-Cys [K14222]
SFHH103_RNA00007: tRNA-Gln [K14223]
SFHH103_RNA00008: tRNA-Gln [K14223]
SFHH103_RNA00023: tRNA-Glu [K14224]
SFHH103_RNA00024: tRNA-Glu [K14224]
SFHH103_RNA00021: tRNA-Glu [K14224]
SFHH103_RNA00022: tRNA-Glu [K14224]
SFHH103_RNA00003: tRNA-Gly [K14225]
SFHH103_RNA00017: tRNA-Gly [K14225]
SFHH103_RNA00053: tRNA-Gly [K14225]
SFHH103_RNA00006: tRNA-His [K14226]
SFHH103_RNA00040: tRNA-Ile [K14227]
SFHH103_RNA00055: tRNA-Ile [K14227]
SFHH103_RNA00049: tRNA-Ile [K14227]
SFHH103_RNA00019: tRNA-Leu [K14228]
SFHH103_RNA00062: tRNA-Leu [K14228]
SFHH103_RNA00020: tRNA-Leu [K14228]
SFHH103_RNA00028: tRNA-Leu [K14228]
SFHH103_RNA00042: tRNA-Leu [K14228]
SFHH103_RNA00027: tRNA-Lys [K14229]
SFHH103_RNA00033: tRNA-Lys [K14229]
SFHH103_RNA00036: tRNA-Met [K14230]
SFHH103_RNA00059: tRNA-Met [K14230]
SFHH103_RNA00045: tRNA-Met [K14230]
SFHH103_RNA00043: tRNA-Met [K14230]
SFHH103_RNA00034: tRNA-Met [K14230]
SFHH103_RNA00005: tRNA-Phe [K14231]
SFHH103_RNA00011: tRNA-Pro [K14232]
SFHH103_RNA00025: tRNA-Pro [K14232]
SFHH103_RNA00009: tRNA-Pro [K14232]
SFHH103_RNA00010: tRNA-Ser [K14233]
SFHH103_RNA00052: tRNA-Ser [K14233]
SFHH103_RNA00060: tRNA-Ser [K14233]
SFHH103_RNA00032: tRNA-Ser [K14233]
SFHH103_RNA00002: tRNA-Thr [K14234]
SFHH103_RNA00004: tRNA-Thr [K14234]
SFHH103_RNA00015: tRNA-Thr [K14234]
SFHH103_RNA00018: tRNA-Trp [K14235]
SFHH103_RNA00016: tRNA-Tyr [K14236]
SFHH103_RNA00012: tRNA-Val [K14237]
SFHH103_RNA00044: tRNA-Val [K14237]
